RNA biosynthesis > transcriptional regulation > bZIP  transcription factor superfamily > TGA transcription factor activity > transcriptional co-activator (BOP)
Setaria italica, MapMan bin assignment (PLAZA 5.0)

Identifier: 15.5.4.4.2
Parent bin: RNA biosynthesis > transcriptional regulation > bZIP  transcription factor superfamily > TGA transcription factor activity

Genes assigned to this bin (2):
- Seita.5G451100
- Seita.7G317200
